L-isoleucine biosynthesis in Companilactobacillus kimchiensis

Class: Amino-acid biosynthesis. Proteins placed by automatic annotation (unreviewed entries).

Sub-pathway: L-isoleucine from 2-oxobutanoate
Step 4 of 4: branched-chain-amino-acid transaminase (EC 2.6.1.42). Genes: IV57_GL000565 (A0A0R2LLQ6)
  L-isoleucine + 2-oxoglutarate = (S)-3-methyl-2-oxopentanoate + L-glutamate [RHEA:24801]
  L-leucine + 2-oxoglutarate = 4-methyl-2-oxopentanoate + L-glutamate [RHEA:18321]
  L-valine + 2-oxoglutarate = 3-methyl-2-oxobutanoate + L-glutamate [RHEA:24813]
